Cofactor and Prosthetic Group Biosynthesis in Lysobacter capsici 55
Subsystem of EMBL GEMs Lysobacter capsici 55, a genome-scale metabolic model of Lysobacter capsici 55. It holds 135 reactions and 122 genes.
The model file names no subsystems; reactions are grouped by the subsystem or pathway that their identifiers have in BiGG, VMH, KEGG or MetaCyc, so a group may be only a fragment of its pathway.

reaction | equation | compartment | EC | gene rule | PMID
ACPS1: Acyl-carrier protein synthase | Apoprotein + CoA → Acyl carrier protein + H+ + Adenosine 3',5'-bisphosphate | cytosol | 2.7.8.7 | WP_082124568.1 | -
ADCS: 4-amino-4-deoxychorismate synthase | Chorismate + L-Glutamine → 4-amino-4-deoxychorismate + L-Glutamate | cytosol | 2.6.1.85 | IEQ11_RS20315 and WP_057923303.1 | -
ADCL: 4-aminobenzoate synthase | 4-amino-4-deoxychorismate → 4-Aminobenzoate + H+ + Pyruvate | cytosol | 4.1.3.38 | WP_057922055.1 or WP_082648579.1 | -
DHPS2: Dihydropteroate synthase | 4-Aminobenzoate + 6-hydroxymethyl-dihydropterin pyrophosphate → Dihydropteroate + Diphosphate | cytosol | 2.5.1.15 | WP_057922181.1 | -
DHFS: Dihydrofolate synthase | ATP + Dihydropteroate + L-Glutamate → ADP + 7,8-Dihydrofolate + H+ + Phosphate | cytosol | 6.3.2.17 | WP_057922272.1 | -
DHFR: Dihydrofolate reductase | 7,8-Dihydrofolate + H+ + NADPH ⇌ NADP+ + 5,6,7,8-Tetrahydrofolate | cytosol | 1.5.1.3 | WP_057923634.1 or WP_082648457.1 | -
DXPS: 1-deoxy-D-xylulose 5-phosphate synthase | Glyceraldehyde 3-phosphate + H+ + Pyruvate → CO2 + 1-deoxy-D-xylulose 5-phosphate | cytosol | 2.2.1.7 | WP_057921163.1 | -
DXPRIi: 1-deoxy-D-xylulose reductoisomerase | 1-deoxy-D-xylulose 5-phosphate + H+ + NADPH → 2-C-methyl-D-erythritol 4-phosphate + NADP+ | cytosol | 1.1.1.267 | WP_057921238.1 | -
MEPCT: 2-C-methyl-D-erythritol 4-phosphate cytidylyltransferase | 2-C-methyl-D-erythritol 4-phosphate + CTP + H+ → 4-(cytidine 5'-diphospho)-2-C-methyl-D-erythritol + Diphosphate | cytosol | 2.7.7.60 | WP_057922189.1 | -
CDPMEK: 4-(cytidine 5'-diphospho)-2-C-methyl-D-erythritol kinase | 4-(cytidine 5'-diphospho)-2-C-methyl-D-erythritol + ATP → 2-phospho-4-(cytidine 5'-diphospho)-2-C-methyl-D-erythritol + ADP + H+ | cytosol | 2.7.1.148 | WP_046659261.1 | -
MECDPS: 2-C-methyl-D-erythritol 2,4-cyclodiphosphate synthase | 2-phospho-4-(cytidine 5'-diphospho)-2-C-methyl-D-erythritol → 2-C-methyl-D-erythritol 2,4-cyclodiphosphate + CMP | cytosol | 4.6.1.12 | ispF | -
MECDPDH2: 2C-methyl-D-erythritol 2,4 cyclodiphosphate dehydratase | 2-C-methyl-D-erythritol 2,4-cyclodiphosphate + NADH → 1-hydroxy-2-methyl-2-(E)-butenyl 4-diphosphate + H2O + NAD+ | cytosol | - | WP_046657138.1 | -
DMPPS: 1-hydroxy-2-methyl-2-(E)-butenyl 4-diphosphate reductase (dmpp) | H+ + 1-hydroxy-2-methyl-2-(E)-butenyl 4-diphosphate + NADH → Dimethylallyl diphosphate + H2O + NAD+ | cytosol | 1.17.1.2 | rpsA or ispH | -
DMATT: Dimethylallyltranstransferase | Dimethylallyl diphosphate + Isopentenyl diphosphate → Geranyl diphosphate + Diphosphate | cytosol | 2.5.1.1 | WP_057921229.1 | -
GRTT: Geranyltranstransferase | Geranyl diphosphate + Isopentenyl diphosphate → Farnesyl diphosphate + Diphosphate | cytosol | 2.5.1.10 | WP_057921229.1 | -
HEMEOS: Heme O synthase | Farnesyl diphosphate + H2O + Protoheme → Heme O + Diphosphate | cytosol | 2.5.1.- | WP_036112490.1 | -
OCTDPS: Octaprenyl pyrophosphate synthase | Farnesyl diphosphate + 5 Isopentenyl diphosphate → All-trans-Octaprenyl diphosphate + 5 Diphosphate | cytosol | 2.5.1.90 | WP_036110316.1 | -
DHNAOT: 1,4-dihydroxy-2-naphthoate octaprenyltransferase | 1,4-Dihydroxy-2-naphthoate + All-trans-Octaprenyl diphosphate → 2-Demethylmenaquinone 8 + CO2 + H+ + Diphosphate | cytosol | - | - | -
AMMQT8_2: S-adenosylmethione:2-demethylmenaquinone methyltransferase | 2-Demethylmenaquinone 8 + S-Adenosyl-L-methionine → S-Adenosyl-L-homocysteine + H+ + Menaquinone 8 | cytosol | - | ubiE or WP_057922531.1 | -
HBZOPT: Hydroxybenzoate octaprenyltransferase | 4-Hydroxybenzoate + All-trans-Octaprenyl diphosphate → 3-Octaprenyl-4-hydroxybenzoate + Diphosphate | cytosol | 2.5.1.39 | WP_051547164.1 | -
OPHBDC: Octaprenyl-hydroxybenzoate decarboxylase | 3-Octaprenyl-4-hydroxybenzoate + H+ → 2-Octaprenylphenol + CO2 | cytosol | 4.1.1.98 | - | -
OPHHX: 2-Octaprenylphenol hydroxylase | 2-Octaprenylphenol + 0.5 O2 → 2-Octaprenyl-6-hydroxyphenol | cytosol | - | WP_036107681.1 | -
UDCPDPS: Undecaprenyl diphosphate synthase | Farnesyl diphosphate + 8 Isopentenyl diphosphate → 8 Diphosphate + Undecaprenyl diphosphate | cytosol | 2.5.1, 2.5.1.31, 2.5.1. | WP_036113712.1 | -
IPDPS: 1-hydroxy-2-methyl-2-(E)-butenyl 4-diphosphate reductase (ipdp) | H+ + 1-hydroxy-2-methyl-2-(E)-butenyl 4-diphosphate + NADH → H2O + Isopentenyl diphosphate + NAD+ | cytosol | 1.17.1.2 | rpsA or ispH | -
PDX5PS: Pyridoxine 5'-phosphate synthase | 1-deoxy-D-xylulose 5-phosphate + NAD+ + O-Phospho-4-hydroxy-L-threonine → CO2 + H+ + 2 H2O + NADH + Pyridoxine 5'-phosphate + Phosphate | cytosol | - | WP_057920279.1 and WP_057922373.1 | -
PDX5POi: Pyridoxine 5'-phosphate oxidase | O2 + Pyridoxine 5'-phosphate → Hydrogen peroxide + Pyridoxal 5'-phosphate | cytosol | 1.4.3.5 | WP_057920922.1 or WP_057921318.1 | -
ALATA_D2: D-alanine transaminase | D-Alanine + Pyridoxal 5'-phosphate → Pyridoxamine 5'-phosphate + Pyruvate | cytosol | - | WP_057922472.1 | -
HYPOE: Hypothetical enyme | H2O + Pyridoxamine 5'-phosphate → Phosphate + Pyridoxamine | cytosol | 3.1.3.74 | - | -
PYAM5PO: Pyridoxamine 5'-phosphate oxidase | H2O + O2 + Pyridoxamine 5'-phosphate → Hydrogen peroxide + Ammonium + Pyridoxal 5'-phosphate | cytosol | 1.4.3.5 | WP_057920922.1 or WP_057921318.1 | -
ALATA_L2: Alanine transaminase | L-Alanine + Pyridoxal 5'-phosphate → Pyridoxamine 5'-phosphate + Pyruvate | cytosol | - | WP_057922472.1 | -
THZPSN: Thiazole phosphate synthesis | ATP + L-Cysteine + 1-deoxy-D-xylulose 5-phosphate + L-Tyrosine → 4-Methyl-5-(2-phosphoethyl)-thiazole + L-Alanine + AMP + CO2 + H+ + H2O + Diphosphate + 4-Hydroxy-benzyl alcohol | cytosol | - | WP_057921696.1 or WP_057923649.1 | -
TMPPP: Thiamine-phosphate diphosphorylase | 2-Methyl-4-amino-5-hydroxymethylpyrimidine diphosphate + 4-Methyl-5-(2-phosphoethyl)-thiazole + H+ → Diphosphate + Thiamin monophosphate | cytosol | 2.5.1.3 | WP_057921309.1 | -
TMPK: Thiamine-phosphate kinase | ATP + Thiamin monophosphate → ADP + Thiamine diphosphate | cytosol | 2.7.4.16 | WP_057923649.1 | -
TDP: Thiamin pyrophosphatase | H2O + Thiamine diphosphate → H+ + Phosphate + Thiamin monophosphate | cytosol | 3.6.1.15 | WP_082124290.1 | -
GLUCYS: Gamma-glutamylcysteine synthetase | ATP + L-Cysteine + L-Glutamate → ADP + Gamma-L-Glutamyl-L-cysteine + H+ + Phosphate | cytosol | 6.3.2.2 | - | -
GTHS: Glutathione synthetase | ATP + Gamma-L-Glutamyl-L-cysteine + Glycine → ADP + Reduced glutathione + H+ + Phosphate | cytosol | 6.3.2.3 | WP_057922392.1 | -
FALGTHLs: Formaldehyde glutathione ligase (spontaneous) | Formaldehyde + Reduced glutathione ⇌ Hydroxymethylglutathione | cytosol | 4.4.1.22 | none (spontaneous) | -
FALDH2: Formaldehyde dehydrogenase | Hydroxymethylglutathione + NAD+ ⇌ S-Formylglutathione + H+ + NADH | cytosol | 1.1.1, 1.1.1.284 | WP_057923400.1 | -
SFGTHi: S-Formylglutathione hydralase | S-Formylglutathione + H2O → Formate + Reduced glutathione + H+ | cytosol | 3.1.2.12 | WP_057920555.1 | -
GTHOr: Glutathione oxidoreductase | Oxidized glutathione + H+ + NADPH ⇌ 2 Reduced glutathione + NADP+ | cytosol | 1.8.1.7 | WP_082648604.1 | -
GLUTRS: Glutamyl-tRNA synthetase | ATP + L-Glutamate + TRNA (Glu) → AMP + L-Glutamyl-tRNA(Glu) + Diphosphate | cytosol | 6.1.1.24 | WP_057922002.1 or WP_057922262.1 | -
GLUTRR: Glutamyl-tRNA reductase | L-Glutamyl-tRNA(Glu) + H+ + NADPH → L-Glutamate 1-semialdehyde + NADP+ + TRNA (Glu) | cytosol | 1.2.1.70 | WP_057922315.1 | -
G1SAT: Glutamate-1-semialdehyde aminotransferase | L-Glutamate 1-semialdehyde ⇌ 5-Amino-4-oxopentanoate | cytosol | 5.4.3.8 | WP_057920769.1 | -
PPBNGS: Porphobilinogen synthase | 2 5-Amino-4-oxopentanoate → H+ + 2 H2O + Porphobilinogen | cytosol | 4.2.1.24 | hemB | -
HMBS: Hydroxymethylbilane synthase | H2O + 4 Porphobilinogen → Hydroxymethylbilane + 4 Ammonium | cytosol | 4.3.1.8 | WP_057922699.1 | -
UPP3S: Uroporphyrinogen-III synthase | Hydroxymethylbilane → H2O + Uroporphyrinogen III | cytosol | 4.2.1.75 | WP_082648839.1 | -
UPP3MT: Uroporphyrinogen methyltransferase | 2 S-Adenosyl-L-methionine + Uroporphyrinogen III → 2 S-Adenosyl-L-homocysteine + Dihydrosirohydrochlorin + H+ | cytosol | 2.1.1.107 | WP_057920962.1 | -
SHCHD2: Sirohydrochlorin dehydrogenase (NAD) | Dihydrosirohydrochlorin + NAD+ → H+ + NADH + Sirohydrochlorin | cytosol | 1.3.1.76 | WP_057920962.1 | -
SHCHF: Sirohydrochlorin ferrochelatase | Fe2+ + Sirohydrochlorin → 3 H+ + Siroheme | cytosol | 4.99.1.4 | WP_057920962.1 | -
UPPDC1: Uroporphyrinogen decarboxylase (uroporphyrinogen III) | 4 H+ + Uroporphyrinogen III → 4 CO2 + Coproporphyrinogen III | cytosol | 4.1.1.37 | WP_057920918.1 | -
CPPPGO: Coproporphyrinogen oxidase (O2 required) | Coproporphyrinogen III + 2 H+ + O2 → 2 CO2 + 2 H2O + Protoporphyrinogen IX | cytosol | 1.3.3.3 | WP_057922911.1 or WP_057923528.1 | -
PPPGO: Protoporphyrinogen oxidase (aerobic) | 1.5 O2 + Protoporphyrinogen IX → 3 H2O + Protoporphyrin | cytosol | 1.3.3.4 | WP_036110540.1 or WP_057922358.1 or WP_082648359.1 | -
FCLT: Ferrochelatase | Fe2+ + Protoporphyrin → 2 H+ + Protoheme | cytosol | 4.99.1.1 | hemH | -
CPPPGO2: Oxygen Independent coproporphyrinogen-III oxidase | 2 S-Adenosyl-L-methionine + Coproporphyrinogen III → 2 CO2 + 2 5'-Deoxyadenosine + 2 L-Methionine + Protoporphyrinogen IX | cytosol | 1.3.99.22 | WP_036108768.1 or WP_057923528.1 | -
5DOAN: 5'-deoxyadenosine nuclosidase | 5'-Deoxyadenosine + H2O → 5'-deoxyribose + Adenine | cytosol | - | - | -
OHPBAT: O-Phospho-4-hydroxy-L-threonine:2-oxoglutarate aminotransferase | L-Glutamate + 2-Oxo-3-hydroxy-4-phosphobutanoate ⇌ 2-Oxoglutarate + O-Phospho-4-hydroxy-L-threonine | cytosol | 2.6.1.52 | serC | -
4HTHRS: 4-Hydroxy-L-threonine synthase | H2O + O-Phospho-4-hydroxy-L-threonine → 4-Hydroxy-L-threonine + Phosphate | cytosol | 4.2.3.1 | WP_057920746.1 | -
4HTHRK: 4-Hydroxy-L-threonine kinase | 4-Hydroxy-L-threonine + ATP → ADP + H+ + O-Phospho-4-hydroxy-L-threonine | cytosol | 2.7.1 | - | -
AMMQLT8: S-adenosylmethione:2-demthylmenaquinole methyltransferase (menaquinone 8) | 2-Demethylmenaquinol 8 + S-Adenosyl-L-methionine → S-Adenosyl-L-homocysteine + H+ + Menaquinol 8 | cytosol | 2.1.1.163 | ubiE or WP_082648639.1 | -
AMPMS: 4-amino-2-methyl-5-phosphomethylpyrimidine synthetase | 5-amino-1-(5-phospho-D-ribosyl)imidazole + H2O → 4-Amino-2-methyl-5-phosphomethylpyrimidine + 2 Formate + 4 H+ | cytosol | - | WP_057920751.1 | -
PMPK: Phosphomethylpyrimidine kinase | 4-Amino-2-methyl-5-phosphomethylpyrimidine + ATP → 2-Methyl-4-amino-5-hydroxymethylpyrimidine diphosphate + ADP | cytosol | 2.7.4.7 | WP_057921309.1 | -
2MAHMP: 2-Methyl-4-amino-5-hydroxymethylpyrimidine diphosphatase | 2-Methyl-4-amino-5-hydroxymethylpyrimidine diphosphate + H2O → 4-Amino-2-methyl-5-phosphomethylpyrimidine + H+ + Phosphate | cytosol | - | WP_082124290.1 | -
AMPMS2: 4-amino-2-methyl-5-phosphomethylpyrimidine synthetase | 5-amino-1-(5-phospho-D-ribosyl)imidazole + H2O + NAD+ → 4-Amino-2-methyl-5-phosphomethylpyrimidine + 2 Formate + 3 H+ + NADH | cytosol | - | WP_057920751.1 | -
ASP1DC: Aspartate 1-decarboxylase | L-Aspartate + H+ → Beta-Alanine + CO2 | cytosol | 4.1.1.15 | panD | -
PANTS: Pantothenate synthase | Beta-Alanine + ATP + (R)-Pantoate → AMP + H+ + (R)-Pantothenate + Diphosphate | cytosol | 6.3.2.1 | WP_057921317.1 | -
ASPO3: L-aspartate oxidase | L-Aspartate + Ubiquinone-8 → H+ + Iminoaspartate + Ubiquinol-8 | cytosol | - | - | -
QULNS: Quinolinate synthase | Dihydroxyacetone phosphate + Iminoaspartate → 2 H2O + Phosphate + Quinolinate | cytosol | 2.5.1.72 | - | -
NNDPR: Nicotinate-nucleotide diphosphorylase (carboxylating) | 2 H+ + 5-Phospho-alpha-D-ribose 1-diphosphate + Quinolinate → CO2 + Nicotinate D-ribonucleotide + Diphosphate | cytosol | 2.4.2.19 | WP_057921104.1 | -
BTS2: Biotin synthase (ala-L producing) | L-Cysteine + Dethiobiotin → L-Alanine + Biotin + 2 H+ | cytosol | - | WP_082124578.1 | -
BTS3r: Biotin synthase | Dethiobiotin + 2 Sulfur ⇌ Biotin + Hydrogen sulfide | cytosol | 2.8.1.6 | - | -
BTS4: Biotin synthase | S-Adenosyl-L-methionine + Dethiobiotin + Sulfur → Biotin + 5'-Deoxyadenosine + H+ + L-Methionine | cytosol | 2.8.1.6 | WP_082124578.1 | -
CPMPS: Cyclic pyranopterin monophosphate synthase | GTP + H2O → Cyclic pyranopterin monophosphate + Diphosphate | cytosol | 4.1.99.18 | - | -
MPTS: Molybdopterin synthase | Cyclic pyranopterin monophosphate + Cu2+ + 2 MoaD Protein with thiocarboxylate → 5 H+ + 2 MoaD Protein with carboxylate + Molybdopterin | cytosol | - | WP_057922074.1 and WP_057922075.1 | -
MPTSS: Molybdopterin synthase sulfurylase | ATP + H+ + MoaD Protein with carboxylate → MoaD Protein with bound AMP + Diphosphate | cytosol | - | WP_057921374.1 | -
MOADSUx: MoaD sulfuration (nadh, assumed) | IscS with bound sulfur + MoaD Protein with bound AMP + NADH → AMP + IscS sulfur acceptor protein + MoaD Protein with thiocarboxylate + NAD+ | cytosol | - | - | -
ICYSDS: ISC Cysteine desulfuration | L-Cysteine + IscS sulfur acceptor protein → L-Alanine + IscS with bound sulfur | cytosol | - | - | -
MPTAT: Molybdopterin adenylyltransferase | ATP + H+ + Molybdopterin → Adenylated molybdopterin + Diphosphate | cytosol | 2.7.7.75 | WP_036111847.1 | -
BMOCOS: Bis-molybdenum cofactor synthase | Molybdenum cofactor + Adenylated molybdopterin → AMP + Bis-molybdenum cofactor + Cu2+ | cytosol | - | WP_057921461.1 | -
BMOGDS1: Bis-molybdopterin guanine dinucleotide synthase (single GDP) | Bis-molybdenum cofactor + GTP + H+ → Bis-molybdopterin mono-guanine dinucleotide + Diphosphate | cytosol | - | WP_057921460.1 | -
BMOGDS2: Bis-molybdopterin guanine dinucleotide synthase | Bis-molybdopterin mono-guanine dinucleotide + GTP + H+ → Bis-molybdopterin guanine dinucleotide + Diphosphate | cytosol | - | WP_057921460.1 | -
MOCOS: Molybdenum cofactor synthase | 2 H+ + Molybdate + Adenylated molybdopterin → AMP + Cu2+ + H2O + Molybdenum cofactor | cytosol | - | WP_057921461.1 | -
DB4PS: 3,4-Dihydroxy-2-butanone-4-phosphate synthase | D-Ribulose 5-phosphate → 3,4-dihydroxy-2-butanone 4-phosphate + Formate + H+ | cytosol | 4.1.99.12 | ribB | -
RBFSa: Riboflavin synthase | 4-(1-D-Ribitylamino)-5-aminouracil + 3,4-dihydroxy-2-butanone 4-phosphate → 6,7-Dimethyl-8-(1-D-ribityl)lumazine + 2 H2O + Phosphate | cytosol | 2.5.1.78 | ribH | -
RBFSb: Riboflavin synthase | 2 6,7-Dimethyl-8-(1-D-ribityl)lumazine → 4-(1-D-Ribitylamino)-5-aminouracil + Riboflavin | cytosol | 2.5.1.9 | WP_057922466.1 | -
RBFK: Riboflavin kinase | ATP + Riboflavin → ADP + FMN + H+ | cytosol | 2.7.1.26 | WP_057921269.1 or WP_082648297.1 | -
FMNAT: FMN adenylyltransferase | ATP + FMN + H+ → FAD + Diphosphate | cytosol | 2.7.7.2 | WP_057921269.1 | -
FMNRx: FMN reductase | FMN + H+ + NADH → Reduced FMN + NAD+ | cytosol | 1.5.1.42 | WP_057922569.1 or WP_057923349.1 | -
E4PD: Erythrose 4-phosphate dehydrogenase | D-Erythrose 4-phosphate + H2O + NAD+ ⇌ 4-Phospho-D-erythronate + 2 H+ + NADH | cytosol | 1.2.1.72 | WP_046655581.1 | -
PERD: Erythronate 4-phosphate (4per) dehydrogenase | 4-Phospho-D-erythronate + NAD+ ⇌ H+ + NADH + 2-Oxo-3-hydroxy-4-phosphobutanoate | cytosol | 1.1.1.290 | WP_082648618.1 | -
GDPDPK: GDP diphosphokinase | ATP + GDP → AMP + H+ + Guanosine 3',5'-bis(diphosphate) | cytosol | 2.7.6.5 | IEQ11_RS04515 or WP_057922579.1 or WP_057923640.1 | -
PPGPPDP: Guanosine-3',5'-bis(diphosphate) 3'-diphosphatase | H2O + Guanosine 3',5'-bis(diphosphate) → GDP + Diphosphate | cytosol | 3.1.7.2 | IEQ11_RS04515 | -
GTHRDHpp: Glutathione hydralase (periplasmic) | Reduced glutathione + H2O → Cys-Gly + L-Glutamate | periplasm | 3.4.19, 3.4.19.13 | WP_057923483.1 | -
GTPCI: GTP cyclohydrolase I | GTP + H2O → 2-Amino-4-hydroxy-6-(erythro-1,2,3-trihydroxypropyl)dihydropteridine triphosphate + Formate + H+ | cytosol | 3.5.4.16 | folE or WP_082648567.1 | -
DNTPPA: Dihydroneopterin triphosphate pyrophosphatase | 2-Amino-4-hydroxy-6-(erythro-1,2,3-trihydroxypropyl)dihydropteridine triphosphate + H2O → Dihydroneopterin monophosphate + H+ + Diphosphate | cytosol | 3.6.1.67 | IEQ11_RS03670 or recQ or WP_082648663.1 | -
DNMPPA: Dihydroneopterin monophosphate dephosphorylase | Dihydroneopterin monophosphate + H2O → Dihydroneopterin + Phosphate | cytosol | 3.6.1.- | IEQ11_RS03670 or recQ | -
DHNPA2r: Dihydroneopterin aldolase reversible | Dihydroneopterin ⇌ 6-hydroxymethyl dihydropterin + Glycolaldehyde | cytosol | 4.1.2.25 | - | -
HPPK2: 6-hydroxymethyl-dihydropterin pyrophosphokinase | 6-hydroxymethyl dihydropterin + ATP → 6-hydroxymethyl-dihydropterin pyrophosphate + AMP + H+ | cytosol | 2.7.6.3 | WP_036115056.1 | -
GTPCII2: GTP cyclohydrolase II (25drapp) | GTP + 3 H2O → 2,5-Diamino-6-(ribosylamino)-4-(3H)-pyrimidinone 5'-phosphate + Formate + 2 H+ + Diphosphate | cytosol | 3.5.4.25 | - | -
DHPPDA2: Diaminohydroxyphosphoribosylaminopryrimidine deaminase (25drapp) | 2,5-Diamino-6-(ribosylamino)-4-(3H)-pyrimidinone 5'-phosphate + H+ + H2O → 5-Amino-6-(5'-phosphoribosylamino)uracil + Ammonium | cytosol | 3.5.4.26 | WP_057922468.1 | -
APRAUR: 5-amino-6-(5-phosphoribosylamino)uracil reductase | 5-Amino-6-(5'-phosphoribosylamino)uracil + H+ + NADPH → 5-Amino-6-(5'-phosphoribitylamino)uracil + NADP+ | cytosol | 1.1.1.193 | WP_057922468.1 | -
PMDPHT: Pyrimidine phosphatase | 5-Amino-6-(5'-phosphoribitylamino)uracil + H2O → 4-(1-D-Ribitylamino)-5-aminouracil + Phosphate | cytosol | 3.1.3.- | WP_057923330.1 | -
GTPDPK: GTP diphosphokinase | ATP + GTP → AMP + Guanosine 3'-diphosphate 5'-triphosphate + H+ | cytosol | 2.7.6.5 | WP_057922579.1 or WP_057923640.1 | -
GDPTPDP: Guanosine 3'-diphosphate 5'-triphosphate 3'-diphosphatase | Guanosine 3'-diphosphate 5'-triphosphate + H2O → GTP + Diphosphate | cytosol | 3.1.7.2 | IEQ11_RS04515 | -
GTPDPDP: Guanosine-5'-triphosphate,3'-diphosphate diphosphatase | Guanosine 3'-diphosphate 5'-triphosphate + H2O → H+ + Phosphate + Guanosine 3',5'-bis(diphosphate) | cytosol | 3.6.1.40 | WP_057922088.1 | -
HMPK1: Hydroxymethylpyrimidine kinase (ATP) | 4-Amino-5-hydroxymethyl-2-methylpyrimidine + ATP → 4-Amino-2-methyl-5-phosphomethylpyrimidine + ADP + H+ | cytosol | 2.7.1.49 | WP_057921309.1 | -
ICHORS: Isochorismate synthase | Chorismate ⇌ Isochorismate | cytosol | 5.4.4.2 | WP_082648520.1 | -
ICHORT: Isochorismatase | H2O + Isochorismate → 2,3-Dihydro-2,3-dihydroxybenzoate + Pyruvate | cytosol | 3.3.2.1 | WP_057923550.1 | -
DHBD: 2,3-dihydro-2,3-dihydroxybenzoate dehydrogenase | 2,3-Dihydro-2,3-dihydroxybenzoate + NAD+ ⇌ 2,3-Dihydroxybenzoate + H+ + NADH | cytosol | 1.3.1.28 | WP_057921683.1 or WP_057921750.1 | -
DHBS: 2,3-dihydroxybenzoate adenylate synthase | 2,3-Dihydroxybenzoate + ATP + H+ → (2,3-Dihydroxybenzoyl)adenylate + Diphosphate | cytosol | 2.7.7.58 | WP_057921686.1 | -
ENTCS: Enterochelin synthase | 3 (2,3-Dihydroxybenzoyl)adenylate + 3 L-seryl-AMP → 6 AMP + Enterochelin + 9 H+ | cytosol | - | WP_051547783.1 | -
LIPOCT: Lipoyl(octanoyl) transferase | H+ + Octanoyl-ACP (n-C8:0ACP) → Acyl carrier protein + Octanoate (protein bound) | cytosol | - | WP_057923680.1 | -
LIPOS: Lipoate synthase | [4Fe-4S] iron-sulfur cluster + 2 S-Adenosyl-L-methionine + H+ + NAD+ + Octanoate (protein bound) → [2Fe-2S] iron-sulfur cluster + 2 5'-Deoxyadenosine + 2 Fe2+ + Lipoate (protein bound) + 2 L-Methionine + NADH | cytosol | - | WP_057922649.1 | -
BTS5: Biotin synthase | [2Fe-2S] iron-sulfur cluster + S-Adenosyl-L-methionine + Dethiobiotin → [2Fe-1S] desulfurated iron-sulfur cluster + Biotin + 5'-Deoxyadenosine + H+ + L-Methionine | cytosol | - | WP_082124578.1 | -
S2FE2SR: SUF [2Fe-2S] regeneration | [2Fe-1S] desulfurated iron-sulfur cluster + ATP + H2O + SufBCD scaffold complex + SufSE with bound sulfur → ADP + 5 H+ + Phosphate + SufBCD with bound [2Fe-2S] cluster + SufSE sulfur acceptor complex | cytosol | - | sufB and sufC and WP_057920980.1 and WP_057920981.1 and WP_057921990.1 | -
S2FE2SS2: SUF [2Fe-2S] Synthesis II | ATP + FADH2 + 2 Fe2+ + H2O + SufBCD with bound [2Fe-2S] cluster + 2 SufSE with bound sulfur → ADP + FAD + 7 H+ + Phosphate + SufBCD with two bound [2Fe-2S] clusters + 2 SufSE sulfur acceptor complex | cytosol | - | - | -
S4FE4SR: SUF [4Fe-4S] Reduction | FADH2 + 2 H+ + SufBCD with two bound [2Fe-2S] clusters → FAD + SufBCD with bound [4Fe-4S] cluster | cytosol | - | sufB and sufC and WP_057920981.1 | -
S4FE4ST: SUF [4Fe-4S] Transfer | 4 H+ + SufBCD with bound [4Fe-4S] cluster → [4Fe-4S] iron-sulfur cluster + SufBCD scaffold complex | cytosol | - | IEQ11_RS12705 and sufB and sufC and WP_057920981.1 | -
SCYSDS: SUF Cysteine desulfuration | L-Cysteine + SufSE sulfur acceptor complex → L-Alanine + SufSE with bound sulfur | cytosol | - | WP_057920980.1 and WP_057921990.1 | -
S2FE2ST: SUF [2Fe-2S] Transfer | 4 H+ + SufBCD with bound [2Fe-2S] cluster → [2Fe-2S] iron-sulfur cluster + SufBCD scaffold complex | cytosol | - | IEQ11_RS12705 and sufB and sufC and WP_057920981.1 | -
MOHMT: 3-methyl-2-oxobutanoate hydroxymethyltransferase | 3-Methyl-2-oxobutanoate + H2O + 5,10-Methylenetetrahydrofolate → 2-Dehydropantoate + 5,6,7,8-Tetrahydrofolate | cytosol | 2.1.2.11 | WP_057921316.1 | -
DPR: 2-dehydropantoate 2-reductase | 2-Dehydropantoate + H+ + NADPH → NADP+ + (R)-Pantoate | cytosol | 1.1.1.169 | WP_057920743.1 | -
NADDP: NAD diphosphatase | H2O + NAD+ → AMP + 2 H+ + NMN | cytosol | 3.6.1.9 | WP_057921779.1 or WP_082648847.1 | -
NMNAT: Nicotinamide-nucleotide adenylyltransferase | ATP + H+ + NMN → NAD+ + Diphosphate | cytosol | 2.7.7.18 | IEQ11_RS17505 or WP_057921215.1 | -
NADK: NAD kinase | ATP + NAD+ → ADP + H+ + NADP+ | cytosol | 2.7.1.23 | IEQ11_RS12890 | -
NADN: NAD nucleosidase | H2O + NAD+ → ADPribose + H+ + Nicotinamide | cytosol | 3.5.1.- | - | -
NNAM: Nicotinamidase | H2O + Nicotinamide → Nicotinate + Ammonium | cytosol | 3.5.1.19 | WP_057920650.1 or IEQ11_RS05625 or WP_057922660.1 | -
NADS1: NAD synthase (nh3) | ATP + Deamino-NAD+ + Ammonium → AMP + H+ + NAD+ + Diphosphate | cytosol | 6.3.1.5 | WP_057922441.1 | -
NMNR: Nmn hydrolysis | H2O + NMN → Phosphate + N Ribosylnicotinamide C11H15N2O5 | extracellular space | 3.1.3.5 | queD | -
PTPATi: Pantetheine-phosphate adenylyltransferase | ATP + H+ + Pantetheine 4'-phosphate → Dephospho-CoA + Diphosphate | cytosol | 2.7.7.3 | coaD | -
DPCOAK: Dephospho-CoA kinase | ATP + Dephospho-CoA → ADP + CoA + H+ | cytosol | 2.7.1.24 | WP_057922449.1 | -
PYDXK: Pyridoxal kinase | ATP + Pyridoxal → ADP + H+ + Pyridoxal 5'-phosphate | cytosol | 2.7.1.35 | - | -
SERASr: (L-seryl)adenylate synthase | ATP + H+ + L-Serine ⇌ Diphosphate + L-seryl-AMP | cytosol | - | WP_057922892.1 | -
SUCBZS: O-succinylbenzoate-CoA synthase | 2-Succinyl-6-hydroxy-2,4-cyclohexadiene-1-carboxylate → H2O + O-Succinylbenzoate | cytosol | 4.2.1.113 | IEQ11_RS21920 | -
SUCBZL: O-succinylbenzoate-CoA ligase | ATP + CoA + O-Succinylbenzoate → AMP + Diphosphate + O-Succinylbenzoyl-CoA | cytosol | 6.2.1.26 | WP_057920612.1 | -
NPHS: Naphthoate synthase | O-Succinylbenzoyl-CoA → CoA + 1,4-Dihydroxy-2-naphthoate | cytosol | 4.1.3.36 | WP_057922754.1 | -

Genes: WP_082124290.1, WP_057920746.1, WP_082124568.1, WP_057922055.1, WP_082648579.1, IEQ11_RS20315, WP_057923303.1, WP_057922472.1, ubiE, WP_082648639.1, WP_057922531.1, WP_057920751.1, WP_057922468.1, panD, WP_057921461.1, WP_057921460.1, WP_082124578.1, WP_046659261.1, WP_057922911.1, WP_057923528.1, WP_036108768.1, ribB, WP_057921683.1, WP_057921750.1, WP_057921686.1, WP_057923634.1, WP_082648457.1, WP_057922272.1, WP_057922181.1, WP_057921229.1, rpsA, ispH, IEQ11_RS03670, recQ, WP_082648663.1, WP_057922449.1, WP_057920743.1, WP_057921238.1, WP_057921163.1, WP_046655581.1, WP_051547783.1, WP_057923400.1, hemH, WP_057921269.1, WP_057922569.1, WP_057923349.1, WP_057920769.1, IEQ11_RS04515, WP_057922579.1, WP_057923640.1, WP_057922315.1, WP_057922002.1, WP_057922262.1, WP_082648604.1, WP_057923483.1, WP_057922392.1, folE, WP_082648567.1, WP_057922088.1, WP_051547164.1, WP_036112490.1, WP_057922699.1, WP_057921309.1, WP_036115056.1, WP_082648520.1, WP_057923550.1, WP_057923680.1, WP_057922649.1, WP_046657138.1, ispF, WP_057922189.1, WP_057921316.1, WP_036111847.1, WP_057922074.1, WP_057922075.1, WP_057921374.1, WP_057921779.1, WP_082648847.1, IEQ11_RS12890, WP_057922441.1, IEQ11_RS17505, WP_057921215.1, queD, WP_057920650.1, IEQ11_RS05625, WP_057922660.1, WP_057921104.1, WP_057922754.1, WP_036110316.1, serC, WP_036107681.1, WP_057921317.1, WP_057920922.1, WP_057921318.1, WP_057920279.1, WP_057922373.1, WP_082648618.1, WP_057923330.1, hemB, WP_036110540.1, WP_057922358.1, WP_082648359.1, coaD, WP_082648297.1, ribH, WP_057922466.1, sufB, sufC, WP_057920980.1, WP_057920981.1, WP_057921990.1, IEQ11_RS12705, WP_057922892.1, WP_057920555.1, WP_057920962.1, WP_057920612.1, IEQ11_RS21920, WP_057921696.1, WP_057923649.1, WP_036113712.1, WP_082648839.1, WP_057920918.1